Organism: Enterobacter cloacae sub cloacae ATCC 13047, genome GCF_000025565.1 (Gammaproteobacteria); 8 of 12 orthologous groups of one pathway present.

- AtpA, FoF1-type ATP synthase, alpha subunit (COG0056; EC 7.1.2.2): ECL_RS25675 (WP_003862367.1, 513 aa)
- AtpD, FoF1-type ATP synthase, beta subunit (COG0055; EC 7.1.2.2): ECL_RS25685 (WP_003862362.1, 460 aa)
- AtpG, FoF1-type ATP synthase, gamma subunit (COG0224; EC 7.1.2.2): ECL_RS25680 (WP_003862364.1, 287 aa)
- AtpH, FoF1-type ATP synthase, delta subunit (COG0712; EC 7.1.2.2): ECL_RS25670 (WP_013099407.1, 177 aa)
- AtpC, FoF1-type ATP synthase, epsilon subunit (COG0355; EC 7.1.2.2): ECL_RS25690 (WP_006177560.1, 139 aa)
- AtpB, FoF1-type ATP synthase, membrane subunit a (COG0356; EC 7.1.2.2): ECL_RS25655 (WP_013099405.1, 271 aa)
- AtpF, FoF1-type ATP synthase, membrane subunit b or b' (COG0711; EC 7.1.2.2): ECL_RS25665 (WP_013099406.1, 156 aa)
- AtpI, FoF1-type ATP synthase accessory protein AtpI (COG3312; EC 7.1.2.2): ECL_RS25650 (WP_008500194.1, 126 aa)
Not found in this genome: AtpE (COG0636), AtpZ (COG5336), Atp1 (COG5756), AtpR (COG5757)

Pathway or system: FoF1-type ATP synthase.
